Acetyl-CoA biosynthesis in Corynebacterium kutscheri

Class: Metabolic intermediate biosynthesis. Proteins placed by automatic annotation (unreviewed entries).

Sub-pathway: acetyl-CoA from acetate
Step 1 of 2: acetate kinase (EC 2.7.2.1). Genes: ackA (UL82_09370, A0A0F6R0Z6)
  acetate + ATP = acetyl phosphate + ADP [RHEA:11352]
